# Biotin metabolism - Pyrus communis (pear)
KEGG pathway pcox00780
Organism: Pyrus communis (pear) (Eukaryotes > Plants > Eudicots > Rose family)
Derived from the reference map by orthology, which does not show that the pathway is active here.
Only part of this genome's gene assignments is listed here.
Class: Metabolism > Metabolism of cofactors and vitamins

Biotin (vitamin H or vitamin B7) is the essential cofactor of biotin-dependent carboxylases, such as pyruvate carboxylase and acetyl-CoA carboxylase. Mammals cannot synthesize biotin, while in bacteria, fungi, and plants it is synthesized from pimelate thioester through different pathways. In E. coli and many organisms, pimelate thioester is derived from malonyl-ACP. The pathway starts with the methylation to malonyl-ACP methyl ester, followed by the fatty acid chain elongation cycle to form pimeloyl-ACP methyl ester, which is then demethylated to form pimeloyl-ACP. Pimeloyl-ACP is converted to biotin through the final four steps in the biotin bicyclic ring assembly, which are conserved among biotin-producing organisms. In B. subtilis, biotin is derived from pimeloyl-ACP formed by oxidative cleavage of long-chain acyl-ACPs. Some bacteria synthesize biotin from pimeloyl-CoA derived from pimelate. Biotin is covalently attached to biotin-dependent carboxylase by biotin protein ligase, also known as holocarboxylase synthase in mammals, to form an active holocarboxylase. After degradation of the biotinylated carboxylase into biocytin, it is further degraded by biotinidase to release free biotin, which is recycled in holocarboxylase synthesis. Biotin is catabolized by beta-oxidation of the valeric acid side chain or oxidation of sulfur in the heterocyclic ring.

Biotin biosynthesis, pimeloyl-ACP/CoA => biotin (module M00123, complete in this genome):
(1) Pimeloyl-[acyl-carrier protein] => 8-Amino-7-oxononanoate. Pimeloyl-[acyl-carrier protein] + L-Alanine <=> 8-Amino-7-oxononanoate + Acyl-carrier protein + CO2 (R10124, EC 2.3.1.47). Catalysed by 8-amino-7-oxononanoate synthase: BIOF (137734804).
(2) New starting compound: Pimeloyl-CoA => 8-Amino-7-oxononanoate. Pimeloyl-CoA + L-Alanine <=> 8-Amino-7-oxononanoate + CoA + CO2 (R03210, EC 2.3.1.47). Catalysed by 8-amino-7-oxononanoate synthase: BIOF.
(3) 8-Amino-7-oxononanoate => 7,8-Diaminononanoate. S-Adenosyl-L-methionine + 8-Amino-7-oxononanoate <=> S-Adenosyl-4-methylthio-2-oxobutanoate + 7,8-Diaminononanoate (R03231, EC 2.6.1.62). Catalysed by bifunctional dethiobiotin synthetase / spermidine---8-amino-7-oxononanoate transaminase: BIO1 (137737579).
(4) 7,8-Diaminononanoate => Dethiobiotin. ATP + 7,8-Diaminononanoate + CO2 <=> ADP + Orthophosphate + Dethiobiotin (R03182, EC 6.3.3.3). Catalysed by bifunctional dethiobiotin synthetase / spermidine---8-amino-7-oxononanoate transaminase: BIO1.
(5) Dethiobiotin => Biotin. Dethiobiotin + Sulfur donor + 2 S-Adenosyl-L-methionine + 2 e- + 2 H+ <=> Biotin + 2 L-Methionine + 2 5'-Deoxyadenosine (R01078, EC 2.8.1.6). Catalysed by biotin synthase: BIO2 (137722966).

Further reactions:
3-Ketoglutaryl-[acp] methyl ester => 3-Hydroxyglutaryl-[acp] methyl ester. 3-Ketoglutaryl-[acp] methyl ester + NADPH + H+ <=> 3-Hydroxyglutaryl-[acp] methyl ester + NADP+ (R10116, EC 1.1.1.100). Catalysed by 3-oxoacyl-[acyl-carrier protein] reductase: 137727323, 137731821.
Enoylglutaryl-[acp] methyl ester => Glutaryl-[acp] methyl ester. Enoylglutaryl-[acp] methyl ester + NADPH + H+ <=> Glutaryl-[acp] methyl ester + NADP+ (R10118, EC 1.3.1.10). Catalysed by enoyl-[acyl-carrier protein] reductase I: 137713533.
3-Ketopimeloyl-[acp] methyl ester => 3-Hydroxypimeloyl-[acp] methyl ester. 3-Ketopimeloyl-[acp] methyl ester + NADPH + H+ <=> 3-Hydroxypimeloyl-[acp] methyl ester + NADP+ (R10120, EC 1.1.1.100). Catalysed by 3-oxoacyl-[acyl-carrier protein] reductase: 137727323, 137731821.
Enoylpimeloyl-[acp] methyl ester => Pimeloyl-[acyl-carrier protein] methyl ester. Enoylpimeloyl-[acp] methyl ester + NADPH + H+ <=> Pimeloyl-[acyl-carrier protein] methyl ester + NADP+ (R10122, EC 1.3.1.10). Catalysed by enoyl-[acyl-carrier protein] reductase I: 137713533.
8-Amino-7-(carboxyamino)nonanoate => Dethiobiotin. 8-Amino-7-(carboxyamino)nonanoate + ATP <=> Dethiobiotin + ADP + Orthophosphate (R12934, EC 6.3.3.3). Catalysed by bifunctional dethiobiotin synthetase / spermidine---8-amino-7-oxononanoate transaminase: BIO1.
8-Amino-7-oxononanoate => 7,8-Diaminononanoate. Spermidine + 8-Amino-7-oxononanoate <=> N-(3-Aminopropyl)-4-aminobutanal + 7,8-Diaminononanoate (R13517, EC 2.6.1.127). Catalysed by bifunctional dethiobiotin synthetase / spermidine---8-amino-7-oxononanoate transaminase: BIO1.

Modules complete in this genome:
Biotin biosynthesis, pimeloyl-ACP/CoA => biotin (M00123)
